Organism: Bradyrhizobium ivorense. Proteins placed by automatic annotation (unreviewed entries).

Other members. Genes: efp (CI1B_58820, A0A508TM22)

Pathway: polypeptide chain elongation (protein biosynthesis) in Bradyrhizobium ivorense.
